# Pinene, camphor and geraniol degradation - Pontibacter korlensis
KEGG pathway pko00907
Organism: Pontibacter korlensis (Prokaryotes > Bacteria > Bacteroidota > Pontibacter)
Derived from the reference map by orthology, which does not show that the pathway is active here.
Class: Metabolism > Metabolism of terpenoids and polyketides

Reactions:
* 3-Hydroxy-3-(4-methylpent-3-en-1-yl)glutaryl-CoA => 7-Methyl-3-oxo-6-octenoyl-CoA. 3-Hydroxy-3-(4-methylpent-3-en-1-yl)glutaryl-CoA <=> 7-Methyl-3-oxo-6-octenoyl-CoA + Acetate (R08090, EC 4.1.3.4). Catalysed by hydroxymethylglutaryl-CoA lyase: PKOR_21580.
* 7-Methyl-3-oxo-6-octenoyl-CoA => 5-Methylhex-4-enoyl-CoA. 7-Methyl-3-oxo-6-octenoyl-CoA + CoA <=> 5-Methylhex-4-enoyl-CoA + Acetyl-CoA (R08091, EC 2.3.1.16). Catalysed by acetyl-CoA acyltransferase: PKOR_04350.
* 5-Methyl-3-oxo-4-hexenoyl-CoA => 3-Methylcrotonyl-CoA. 5-Methyl-3-oxo-4-hexenoyl-CoA + CoA <=> 3-Methylcrotonyl-CoA + Acetyl-CoA (R08095, EC 2.3.1.16). Catalysed by acetyl-CoA acyltransferase: PKOR_04350.
